UDP-N-acetyl-alpha-D-glucosamine biosynthesis in Companilactobacillus farciminis

Class: Nucleotide-sugar biosynthesis. Proteins placed by automatic annotation (unreviewed entries).

Sub-pathway: UDP-N-acetyl-alpha-D-glucosamine from N-acetyl-alpha-D-glucosamine 1-phosphate
Step 1 of 1: UDP-N-acetylglucosamine diphosphorylase (EC 2.7.7.23); glucosamine-1-phosphate N-acetyltransferase (EC 2.3.1.157). Genes: glmU (C5L30_002090, A0A4R5NHX7)
  N-acetyl-alpha-D-glucosamine 1-phosphate + UTP + H(+) = UDP-N-acetyl-alpha-D-glucosamine + diphosphate [RHEA:13509]
  alpha-D-glucosamine 1-phosphate + acetyl-CoA = N-acetyl-alpha-D-glucosamine 1-phosphate + CoA + H(+) [RHEA:13725]
